# Galactose metabolism - Pseudonocardia autotrophica
KEGG pathway paut00052
Organism: Pseudonocardia autotrophica (Prokaryotes > Bacteria > Actinomycetota > Pseudonocardia)
Projected from a reference pathway through KEGG orthologs, so not all of it need apply to this organism.
Class: Metabolism > Carbohydrate metabolism

Galactose degradation, Leloir pathway, galactose => alpha-D-glucose-1P (module M00632, complete in this genome):
1. D-Galactose <=> alpha-D-Galactose (R10619, EC 5.1.3.3). Catalysed by aldose 1-epimerase: galM (Pdca_35650).
2. alpha-D-Galactose => alpha-D-Galactose 1-phosphate. ATP + alpha-D-Galactose <=> ADP + alpha-D-Galactose 1-phosphate (R01092, EC 2.7.1.6). Catalysed by galactokinase: galK (Pdca_35750).
3. alpha-D-Galactose 1-phosphate + UDP-glucose <=> UDP-alpha-D-galactose + D-Glucose 1-phosphate. UDP-glucose + alpha-D-Galactose 1-phosphate <=> D-Glucose 1-phosphate + UDP-alpha-D-galactose (R00955, EC 2.7.7.12). Catalysed by UDPglucose--hexose-1-phosphate uridylyltransferase: galT (Pdca_43990).
4. UDP-alpha-D-galactose <=> UDP-glucose. UDP-glucose <=> UDP-alpha-D-galactose (R00291, EC 5.1.3.2). Catalysed by UDP-glucose 4-epimerase: Pdca_01310, galE_1 (Pdca_23350), galE_2 (Pdca_60660).

Further reactions:
- UDP-alpha-D-galactose <=> UDP-alpha-D-galactofuranose (R00505, EC 5.4.99.9). Catalysed by UDP-galactopyranose mutase: glf (Pdca_01700).
- D-Tagatose 6-phosphate <=> D-Tagatose 1,6-bisphosphate. D-Tagatose 6-phosphate + ATP <=> D-Tagatose 1,6-bisphosphate + ADP (R03236, EC 2.7.1.11). Catalysed by 6-phosphofructokinase 1: pfkA (Pdca_63930).
- D-Tagatose 6-phosphate <=> D-Tagatose 1,6-bisphosphate. CTP + D-Tagatose 6-phosphate <=> CDP + D-Tagatose 1,6-bisphosphate (R03237, EC 2.7.1.11). Catalysed by 6-phosphofructokinase 1: pfkA.
- D-Tagatose 6-phosphate <=> D-Tagatose 1,6-bisphosphate. UTP + D-Tagatose 6-phosphate <=> UDP + D-Tagatose 1,6-bisphosphate (R03238, EC 2.7.1.11). Catalysed by 6-phosphofructokinase 1: pfkA.
- D-Tagatose 6-phosphate <=> D-Tagatose 1,6-bisphosphate. ITP + D-Tagatose 6-phosphate <=> IDP + D-Tagatose 1,6-bisphosphate (R03239, EC 2.7.1.11). Catalysed by 6-phosphofructokinase 1: pfkA.
- alpha-D-Glucose <=> alpha-D-Glucose 6-phosphate. ATP + alpha-D-Glucose <=> ADP + alpha-D-Glucose 6-phosphate (R01786, EC 2.7.1.2). Catalysed by glucokinase: glk (Pdca_43290), Pdca_45900.
- Sucrose => D-Glucose + D-Fructose. Sucrose + H2O <=> D-Fructose + D-Glucose (R00801, EC 3.2.1.20). Catalysed by alpha-glucosidase: Pdca_13790.
- D-Glucose 1-phosphate <=> UDP-glucose. UTP + D-Glucose 1-phosphate <=> Diphosphate + UDP-glucose (R00289, EC 2.7.7.9). Catalysed by UTP--glucose-1-phosphate uridylyltransferase: galU (Pdca_09110).
- D-Glucose 1-phosphate <=> alpha-D-Glucose 6-phosphate (R00959, EC 5.4.2.2). Catalysed by phosphoglucomutase: Pdca_35510.

Modules complete in this genome:
- Galactose degradation, Leloir pathway, galactose => alpha-D-glucose-1P (M00632)
- UDP-Gal biosynthesis, Gal => UDP-Gal (M00554)
- UDP-Galf biosynthesis, UDP-Glc => UDP-Galf (M01004)
